Heme biosynthesis in Rosistilla oblonga CA51

Genome GCF_007751715.1 (Planctomycetota); 10 of 14 orthologous groups present.

- GlnS, Glutamyl-tRNA synthetase (COG0008; EC 6.1.1.17): CA51_RS05040 (WP_145118373.1, 517 aa), CA51_RS16060 (WP_145122260.1, 325 aa), CA51_RS22535 (WP_197451401.1, 561 aa)
- HemA, Glutamyl-tRNA reductase (COG0373; EC 1.2.1.70): CA51_RS24145 (WP_145123685.1, 426 aa)
- HemL, Glutamate-1-semialdehyde aminotransferase (COG0001; EC 5.4.3.8): CA51_RS03810 (WP_145117937.1, 1079 aa), CA51_RS06990 (WP_145119070.1, 441 aa)
- HemB, Delta-aminolevulinic acid dehydratase (porphobilinogen synthase) (COG0113; EC 4.2.1.24): CA51_RS04865 (WP_145118306.1, 332 aa)
- HemC, Porphobilinogen deaminase (COG0181; EC 2.5.1.61): CA51_RS21485 (WP_145123213.1, 309 aa)
- HemD, Uroporphyrinogen-III synthase (COG1587; EC 4.2.1.75): CA51_RS05480 (WP_145118535.1, 498 aa), CA51_RS22480 (WP_145123389.1, 644 aa)
- HemE, Uroporphyrinogen-III decarboxylase (COG0407; EC 4.1.1.37): CA51_RS22480 (WP_145123389.1, 644 aa)
- HemN, Coproporphyrinogen III oxidase, SAM-dependent (COG0635; EC 1.3.98.3): CA51_RS05580 (WP_145118569.1, 436 aa), CA51_RS11895 (WP_231746140.1, 389 aa)
- HemY, Protoporphyrinogen IX oxidase (COG1232; EC 1.3.3.4): CA51_RS05150 (WP_145118414.1, 487 aa), CA51_RS15325 (WP_145122044.1, 450 aa)
- HemH, Protoheme ferro-lyase (ferrochelatase) (COG0276; EC 4.99.1.1): CA51_RS05965 (WP_231746026.1, 363 aa)
Not found in this genome: HemF (COG0408), FldA (COG0716), HemJ (COG1981), CysG2 (COG1648)
